A KEGG organism pathway
Organism: Candidatus Rhabdochlamydia oedothoracis (Prokaryotes > Bacteria > Chlamydiota > Rhabdochlamydia)
Derived from the reference map by orthology, which does not show that the pathway is active here.

## Reaction sequence 1
(1) D-Glucose 1-phosphate => dTDP-glucose. dTTP + D-Glucose 1-phosphate <=> Diphosphate + dTDP-glucose (R02328, EC 2.7.7.24). Catalysed by glucose-1-phosphate thymidylyltransferase: RHABOEDO_001311.
(2) dTDP-glucose => dTDP-4-oxo-6-deoxy-D-glucose. dTDP-glucose <=> dTDP-4-oxo-6-deoxy-D-glucose + H2O (R06513, EC 4.2.1.46). Catalysed by dTDP-glucose 4,6-dehydratase: RHABOEDO_000317.
(3) dTDP-4-oxo-6-deoxy-D-glucose <=> dTDP-4-dehydro-beta-L-rhamnose (R06514, EC 5.1.3.13). Catalysed by dTDP-4-dehydrorhamnose 3,5-epimerase: RHABOEDO_000315.
(4) dTDP-4-dehydro-beta-L-rhamnose => dTDP-L-rhamnose. dTDP-L-rhamnose + NADP+ <=> dTDP-4-dehydro-beta-L-rhamnose + NADPH + H+ (R02777, EC 1.1.1.133). Catalysed by dTDP-4-dehydrorhamnose reductase: RHABOEDO_000316.

## Reaction sequence 2
(1) GDP-mannose => GDP-4-dehydro-6-deoxy-D-mannose. GDP-mannose <=> GDP-4-dehydro-6-deoxy-D-mannose + H2O (R00888, EC 4.2.1.47). Catalysed by GDPmannose 4,6-dehydratase: RHABOEDO_000018.
(2) GDP-4-dehydro-6-deoxy-D-mannose => GDP-L-fucose. GDP-L-fucose + NADP+ <=> GDP-4-dehydro-6-deoxy-D-mannose + NADPH + H+ (R05692, EC 1.1.1.271). Catalysed by GDP-L-fucose synthase: RHABOEDO_000279.

## Reaction sequence 3 (genes listed for only part of it)
(1) Sedoheptulose 7-phosphate <=> D-glycero-beta-D-manno-Heptose 7-phosphate (R05645, EC 5.3.1.28). Catalysed by D-sedoheptulose 7-phosphate isomerase: RHABOEDO_001717.
(2) D-glycero-beta-D-manno-Heptose 7-phosphate => D-glycero-beta-D-manno-Heptose 1,7-bisphosphate. ATP + D-glycero-beta-D-manno-Heptose 7-phosphate <=> ADP + D-glycero-beta-D-manno-Heptose 1,7-bisphosphate (R05646, EC 2.7.1.167). Catalysed by D-beta-D-heptose 7-phosphate kinase / D-beta-D-heptose 1-phosphate adenosyltransferase: RHABOEDO_000633.
(3) D-glycero-beta-D-manno-Heptose 1,7-bisphosphate => D-glycero-beta-D-manno-Heptose 1-phosphate. Reaction R05647. No gene is listed for this step.
(4) D-glycero-beta-D-manno-Heptose 1-phosphate => ADP-D-glycero-beta-D-manno-heptose. ATP + D-glycero-beta-D-manno-Heptose 1-phosphate <=> Diphosphate + ADP-D-glycero-beta-D-manno-heptose (R05644, EC 2.7.7.70). Catalysed by D-beta-D-heptose 7-phosphate kinase / D-beta-D-heptose 1-phosphate adenosyltransferase: RHABOEDO_000633.
(5) ADP-D-glycero-beta-D-manno-heptose <=> ADP-L-glycero-beta-D-manno-heptose (R05176, EC 5.1.3.20). Catalysed by ADP-L-glycero-D-manno-heptose 6-epimerase: RHABOEDO_000632.

## Reaction sequence 4 (genes listed for only part of it)
(1) D-Ribulose 5-phosphate <=> D-Arabinose 5-phosphate. D-Arabinose 5-phosphate <=> D-Ribulose 5-phosphate (R01530, EC 5.3.1.13). Catalysed by arabinose-5-phosphate isomerase: RHABOEDO_001709.
(2) D-Arabinose 5-phosphate => 3-Deoxy-D-manno-octulosonate 8-phosphate. 3-Deoxy-D-manno-octulosonate 8-phosphate + Orthophosphate <=> Phosphoenolpyruvate + D-Arabinose 5-phosphate + H2O (R03254, EC 2.5.1.55). Catalysed by 2-dehydro-3-deoxyphosphooctonate aldolase (KDO 8-P synthase): RHABOEDO_001623.
(3) 3-Deoxy-D-manno-octulosonate 8-phosphate => 3-Deoxy-D-manno-octulosonate. Reaction R03350. No gene is listed for this step.
(4) 3-Deoxy-D-manno-octulosonate => CMP-3-deoxy-D-manno-octulosonate. CTP + 3-Deoxy-D-manno-octulosonate <=> Diphosphate + CMP-3-deoxy-D-manno-octulosonate (R03351, EC 2.7.7.38). Catalysed by 3-deoxy-manno-octulosonate cytidylyltransferase (CMP-KDO synthetase): RHABOEDO_000318.

## Further reactions
* UDP-glucose => UDP-glucuronate. UDP-glucose + H2O + 2 NAD+ <=> UDP-glucuronate + 2 NADH + 2 H+ (R00286, EC 1.1.1.22). Catalysed by UDPglucose 6-dehydrogenase: RHABOEDO_001088.
* Sedoheptulose 7-phosphate <=> D-glycero-alpha-D-manno-Heptose 7-phosphate (R09769, EC 5.3.1.28). Catalysed by D-sedoheptulose 7-phosphate isomerase: RHABOEDO_001717.
* D-Mannose 1-phosphate <=> GDP-mannose. GTP + D-Mannose 1-phosphate <=> Diphosphate + GDP-mannose (R00885, EC 2.7.7.13). Catalysed by mannose-1-phosphate guanylyltransferase / mannose-6-phosphate isomerase: RHABOEDO_000015.
* D-Glucose 1-phosphate <=> UDP-glucose. UTP + D-Glucose 1-phosphate <=> Diphosphate + UDP-glucose (R00289, EC 2.7.7.9). Catalysed by UTP---glucose-1-phosphate uridylyltransferase: RHABOEDO_000560.
* N-Acetyl-alpha-D-glucosamine 1-phosphate => UDP-N-acetyl-alpha-D-glucosamine. UTP + N-Acetyl-alpha-D-glucosamine 1-phosphate <=> Diphosphate + UDP-N-acetyl-alpha-D-glucosamine (R00416, EC 2.7.7.23). Catalysed by UDP-N-acetylglucosamine/UDP-N-acetylgalactosamine diphosphorylase: RHABOEDO_000226.

Name of this pathway: O-Antigen nucleotide sugar biosynthesis - Candidatus Rhabdochlamydia oedothoracis
KEGG pathway rhaw00541
Class: Metabolism > Glycan biosynthesis and metabolism

## Modules complete in this genome
* dTDP-L-Rha biosynthesis, Glc-1P => dTDP-L-Rha (M00793)
* GDP-L-Fuc biosynthesis, GDP-Man => GDP-L-Fuc (M01016)
